Organism: Manihot esculenta
Source: CassavaCyc table of unknown date (computationally predicted pathway/genome database)

Steps:
1. 2 ATP + L-glutamine + hydrogen carbonate + H2O => L-glutamate + carbamoyl phosphate + 2 ADP + phosphate + 2 H+ (EC 6.3.5.5)
   enzyme: carbamoyl phosphate synthetase, encoded by Manes.13G086500, Manes.04G025400
2. L-aspartate + carbamoyl phosphate => H+ + N-carbamoyl-L-aspartate + phosphate (EC 2.1.3.2)
   enzyme: aspartate carbamoyltransferase, encoded by Manes.15G067500
3. H+ + N-carbamoyl-L-aspartate => (S)-dihydroorotate + H2O (EC 3.5.2.3)
   enzyme: dihydroorotase, encoded by Manes.02G045100
4. an electron-transfer quinone + (S)-dihydroorotate [in] => an electron-transfer quinol + orotate [in] (EC 1.3.5.2; location: inner membrane (sensu Gram-negative Bacteria))
   enzyme: dihydroorotate dehydrogenase, encoded by Manes.15G107800
5. 5-phospho-α-D-ribose 1-diphosphate + orotate => orotidine 5'-phosphate + diphosphate (EC 2.4.2.10)
   enzyme: orotate phosphoribosyltransferase, encoded by Manes.11G004200
6. orotidine 5'-phosphate + H+ => UMP + CO2 (EC 4.1.1.23)
   enzyme: orotidine-5'-phosphate decarboxylase, encoded by Manes.11G004200
7. ATP + UMP => ADP + UDP (EC 2.7.4.22, 2.7.4.14)
   enzyme: UMP kinase, encoded by Manes.02G200000, Manes.05G059600, Manes.07G092200, Manes.09G061000, Manes.12G152500, Manes.14G034500, Manes.14G090800
8. ATP + UDP => ADP + UTP (EC 2.7.4.6)
   enzyme: UDP kinase, encoded by Manes.14G055000, Manes.06G115500, Manes.05G056000
   enzyme: nucleoside-diphosphate kinase, encoded by Manes.14G034500, Manes.04G147100, Manes.02G009500, Manes.01G273800, Manes.01G048900
9. ATP + UTP + L-glutamine + H2O => 2 H+ + ADP + phosphate + CTP + L-glutamate (EC 6.3.4.2)
   enzyme: CTP synthase, encoded by Manes.16G061200, Manes.16G055100, Manes.05G001700, Manes.03G076400, Manes.01G225700
10. UDP + a reduced thioredoxin => dUDP + an oxidized thioredoxin + H2O (EC 1.17.4.1)
   no enzyme is linked to this step in the database
11. ATP + dUDP => ADP + dUTP (EC 2.7.4.6)
   enzyme: nucleoside-diphosphate kinase, encoded by Manes.14G055000, Manes.14G034500, Manes.06G115500, Manes.04G147100, Manes.02G009500, Manes.01G273800, Manes.01G048900
   enzyme: dUDP kinase, encoded by Manes.05G056000
12. dUTP + H2O => H+ + dUMP + diphosphate (EC 3.6.1.23, 3.6.1.9)
   enzyme: deoxyuridine triphosphatase, encoded by Manes.05G161000, Manes.18G027900
   enzyme: dUTP diphosphatase, encoded by Manes.16G102800, Manes.15G048800, Manes.03G152700, Manes.03G033000
13. a 5,10-methylenetetrahydrofolate + dUMP => dTMP + a 7,8-dihydrofolate (EC 2.1.1.45)
   enzyme: thymidylate synthase, encoded by Manes.04G073700, Manes.11G084400, Manes.18G020100
14. ATP + dTMP => ADP + dTDP (EC 2.7.4.12, 2.7.4.13, 2.7.4.9)
   enzyme: dTMP kinase, encoded by Manes.14G169300, Manes.14G170700
15. ATP + dTDP => ADP + dTTP (EC 2.7.4.6)
   enzyme: nucleoside-diphosphate kinase, encoded by Manes.14G055000, Manes.14G034500, Manes.06G115500, Manes.04G147100, Manes.02G009500, Manes.01G273800, Manes.01G048900
   enzyme: dTDP kinase, encoded by Manes.05G056000
16. H2O + CTP => H+ + phosphate + CDP (EC 3.6.1.15)
   enzyme: nucleoside-triphosphate phosphatase, encoded by Manes.14G167800, Manes.14G063500, Manes.09G144300, Manes.08G147500, Manes.06G009400, Manes.05G102900, Manes.01G185200, Manes.01G095500
   enzyme: CTP phosphatase, encoded by Manes.01G155400
17. CDP + a reduced thioredoxin => dCDP + an oxidized thioredoxin + H2O (EC 1.17.4.1)
   no enzyme is linked to this step in the database
18. ATP + dCDP => ADP + dCTP (EC 2.7.4.6)
   enzyme: nucleoside-diphosphate kinase, encoded by Manes.14G055000, Manes.14G034500, Manes.06G115500, Manes.04G147100, Manes.02G009500, Manes.01G273800, Manes.01G048900
   enzyme: dCDP kinase, encoded by Manes.05G056000

Genes (45): Manes.13G086500, Manes.04G025400, Manes.15G067500, Manes.02G045100, Manes.15G107800, Manes.11G004200, Manes.02G200000, Manes.05G059600, Manes.07G092200, Manes.09G061000, Manes.12G152500, Manes.14G034500, Manes.14G090800, Manes.14G055000, Manes.06G115500, Manes.05G056000, Manes.04G147100, Manes.02G009500, Manes.01G273800, Manes.01G048900, Manes.16G061200, Manes.16G055100, Manes.05G001700, Manes.03G076400, Manes.01G225700, Manes.05G161000, Manes.18G027900, Manes.16G102800, Manes.15G048800, Manes.03G152700, Manes.03G033000, Manes.04G073700, Manes.11G084400, Manes.18G020100, Manes.14G169300, Manes.14G170700, Manes.14G167800, Manes.14G063500, Manes.09G144300, Manes.08G147500, Manes.06G009400, Manes.05G102900, Manes.01G185200, Manes.01G155400, Manes.01G095500

The pathway described above is: superpathway of pyrimidine deoxyribonucleotides de novo biosynthesis

Identifier: PWY-7211
Pathway class: Pyrimidine Deoxyribonucleotide De Novo Biosynthesis
Sub-pathways: UTP and CTP de novo biosynthesis; UMP biosynthesis I; superpathway of pyrimidine ribonucleotides de novo biosynthesis; pyrimidine deoxyribonucleotides de novo biosynthesis I
Linked pathways: L-glutamine -> L-glutamine biosynthesis I; L-aspartate -> L-aspartate biosynthesis

Summary (from the reference record of this pathway):
General Background Pyrimidine and purine nucleoside triphosphates are the activated precursors of DNA and RNA. The pyrimidine deoxyribonucleoside triphosphate dCTP and dTTP are incorporated into DNA while the ribonucleoside triphosphates CTP and UTP are incorporated into RNA. In addition, their diphosphates form activated derivatives of other molecules, such as UDP-α-D-glucose, CMP-3-deoxy-β-D-manno-octulosonate and dTDP-α-D-fucopyranose, for use in biosynthesis of polysaccharides, glycoproteins and phospholipids [PMID 9576794, 12369616, 16024685, 16669783]. In addition to de novo biosynthesis, salvage pathways reutilize exogenous free bases and nucleosides and some of the resulting pyrimidine nucleotides can enter the de novo biosynthesis pathways (see pyrimidine ribonucleosides salvage I, pyrimidine nucleobases salvage I and pyrimidine deoxyribonucleosides salvage). The de novo biosynthetic pathways consume relatively large amounts of high energy phosphate and reducing power, and thus organisms prefer to use salvage pathways when possible. However, the de novo biosynthetic pathways are necessary when exogenous precursors are limiting. In order to conserve resources, the de novo pathways are regulated both by allosteric enzymes and at the gene expression level. These essential, evolutionarily conserved biosynthetic and salvage pathways are found in both prokaryotes and eukaryotes. The pyrimidine nucleotide de novo biosynthetic pathway derives in part from the central metabolic precursors oxaloacetate and D-ribose 5-phosphate. L-aspartate, a precursor of pyrimidine ribonucleotides, is derived from oxaloacetate, which is generated in the TCA cycle. About This Pathway This superpathway illustrates the universal do novo biosynthetic route for producing pyrimidine ribonucleotides (CDP and UDP), and the most common route in which these ribonucleotides are converted to the deoxyribonucleotides, including the DNA-specific thymine deoxyribonucleoside triphosphate dTTP. This pathway is universal, and is found in archaea, bacteria, fungi, plants and animals. Deoxyribonucleotides are synthesized by reduction of ribonucleotides at the C2' position, which in this pathway is catalyzed by the rate-limiting enzyme EC 1.17.4.1, ribonucleoside-diphosphate reductase. Since this enzyme, which plays a central role in DNA replication and repair, can only perform the reduction of nucleoside-diphosphates, the conversion of the product of de novo biosynthesis, UMP, to a deoxyuridine form requires phosphorylation to UDP followed by reduction to dUDP. Likewise, reduction of the first cytidine-nucleotide that is formed de novo, CTP, to a deoxycytidine form requires dephosphorylation to CDP followed by reduction to dCDP. Formation of the DNA-specific end product dTTP requires reductive methylation of dUMP to dTMP by 5,10-methylenetetrahydropteroyl mono-L-glutamate catalyzed by thymidylate synthase (EC 2.1.1.45). The enzyme only accepts the mono-phosphorylated form dUMP. Thus, the first deoxyuridine nucleotide that is formed, dUDP, needs to be converted to the monophosphate form. This is done in two steps - phosphorylation to dUTP, followed by the removal of a diphosphate group, resulting in dUMP. Once dTMP is formed, two phosphorylations follow to form dTTP. The first step is catalyzed by the highly specific thymidylate kinase, while the second step is catalyzed by the broad substrate range enzyme nucleoside diphosphate kinase. In organisms that contain the enzyme dCTP deaminase (EC 3.5.4.13"), a second route forms dUMP from dCDP. dCDP is phosphorylated to dCTP, followed by deamination to dUTP and hydrolysis to dUMP (see pyrimidine deoxyribonucleotides de novo biosynthesis II).
